Type II secretion/Type IV pili in Akkermansia muciniphila ATCC BAA-835

Genome GCF_000020225.1 (Verrucomicrobiota); 10 of 27 orthologous groups present.

- FimT, Type IV pilus assembly protein FimT or FimU (COG4970): AMUC_RS12085 (WP_157738268.1, 236 aa)
- GspD, Type II/type III secretion systems/type IV pilus secretin GspD/PulD/PilQ/YscC/InvG/EscC/HrcC,GspD/ SctC family (COG1450): AMUC_RS05890 (WP_012420139.1, 907 aa), AMUC_RS08750 (WP_081429190.1, 841 aa)
- GspE, Type II secretion system/type IV pilus assembly ATPase GspE/PulE/PilB (COG2804): AMUC_RS08475 (WP_012420620.1, 552 aa), AMUC_RS08480 (WP_012420621.1, 546 aa)
- GspF, Type II secretion system/type IV pilus membrane platform protein GspF/PulF/PilC (COG1459): AMUC_RS08470 (WP_012420619.1, 422 aa)
- GspL, Type II secretion system/type IV pilus alignment protein GspL/PulL/PilM (COG4972): AMUC_RS05905 (WP_081429135.1, 612 aa)
- GspO, Type II secretion system/type IV prepilin peptidase GspO/PulO/PilD (COG1989): AMUC_RS12080 (WP_012420539.1, 371 aa)
- GspO, Type II secretion system/type IV prepilin peptidase GspO/PulO/PilD (COG2165): AMUC_RS02190 (WP_012419448.1, 252 aa), AMUC_RS08150 (WP_042448138.1, 261 aa), AMUC_RS11850 (WP_012419796.1, 213 aa)
- PulJ, Type II secretion system protein PulJ/XcpW (COG4795): AMUC_RS08155 (WP_012420561.1, 356 aa)
- PilE, Type IV pilus minor pilin/pseudopilin PilE (COG4968): AMUC_RS03085 (WP_012419615.1, 227 aa)
- PilT, Type IV pilus retraction ATPase PilT/PilU (COG2805): AMUC_RS00950 (WP_012419224.1, 360 aa), AMUC_RS00955 (WP_012419225.1, 364 aa)
Not found in this genome: EpsS (COG6003), GspC (COG3031), GspM (COG3166), GspN (COG6001), GspS (COG6002), ComE (COG4796), PilO (COG3167), FimV (COG3170), PilA (COG4969), PilF (COG3063), PilJ (COG6004), PilV (COG4967), PilW (COG4966), PilX (COG4726), PilY1 (COG3419), PilX2 (COG6006), PilY2 (COG6005)
